Pathway: Pyruvate metabolism - Parasphingopyxis algicola
KEGG pathway palg00620
Organism: Parasphingopyxis algicola (Prokaryotes > Bacteria > Alphaproteobacteria > Parasphingopyxis)
Genes are placed on KEGG's reference pathway by orthology. The organism may not use every step.
Class: Metabolism > Carbohydrate metabolism

Pyruvate oxidation, pyruvate => acetyl-CoA (module M00307, complete in this genome):
1) Pyruvate + Thiamin diphosphate => 2-(alpha-Hydroxyethyl)thiamine diphosphate. Pyruvate + Thiamin diphosphate <=> 2-(alpha-Hydroxyethyl)thiamine diphosphate + CO2 (R00014, EC 1.2.4.1). Catalysed by pyruvate dehydrogenase E1 component subunit alpha: pdhA (HFP57_03645); pyruvate dehydrogenase E1 component subunit beta: HFP57_03640; pyruvate dehydrogenase E1 component: HFP57_01920, HFP57_15985.
2) 2-(alpha-Hydroxyethyl)thiamine diphosphate + Enzyme N6-(lipoyl)lysine <=> [Dihydrolipoyllysine-residue acetyltransferase] S-acetyldihydrolipoyllysine + Thiamin diphosphate (R03270, EC 1.2.4.1). Catalysed by pyruvate dehydrogenase E1 component subunit alpha: pdhA; pyruvate dehydrogenase E1 component subunit beta: HFP57_03640; pyruvate dehydrogenase E1 component: HFP57_01920, HFP57_15985.
3) [Dihydrolipoyllysine-residue acetyltransferase] S-acetyldihydrolipoyllysine <=> Acetyl-CoA + Enzyme N6-(dihydrolipoyl)lysine. Acetyl-CoA + Enzyme N6-(dihydrolipoyl)lysine <=> CoA + [Dihydrolipoyllysine-residue acetyltransferase] S-acetyldihydrolipoyllysine (R02569, EC 2.3.1.12). Catalysed by pyruvate dehydrogenase E2 component (dihydrolipoyllysine-residue acetyltransferase): HFP57_14980.
Alternative to steps 1-3: Pyruvate => Acetyl-CoA. Pyruvate + CoA + NAD+ <=> Acetyl-CoA + CO2 + NADH + H+ (R00209, EC 1.2.1.104). Catalysed by pyruvate dehydrogenase E1 component subunit alpha: pdhA; pyruvate dehydrogenase E1 component subunit beta: HFP57_03640; pyruvate dehydrogenase E1 component: HFP57_01920, HFP57_15985; dihydrolipoyl dehydrogenase: lpdA (HFP57_08790), lpdA (HFP57_14990); pyruvate dehydrogenase E2 component (dihydrolipoyllysine-residue acetyltransferase): HFP57_14980. Alternatively: 2 Reduced ferredoxin + Acetyl-CoA + CO2 + 2 H+ <=> 2 Oxidized ferredoxin + Pyruvate + CoA (R01196, EC 1.2.7.11). Catalysed by 2-oxoglutarate/2-oxoacid ferredoxin oxidoreductase subunit alpha: HFP57_02620; 2-oxoglutarate/2-oxoacid ferredoxin oxidoreductase subunit beta: HFP57_02625.
4) Enzyme N6-(dihydrolipoyl)lysine <=> Enzyme N6-(lipoyl)lysine. Enzyme N6-(dihydrolipoyl)lysine + NAD+ <=> Enzyme N6-(lipoyl)lysine + NADH + H+ (R07618, EC 1.8.1.4). Catalysed by dihydrolipoyl dehydrogenase: lpdA.

Phosphate acetyltransferase-acetate kinase pathway, acetyl-CoA => acetate (module M00579, complete in this genome):
1) Acetyl-CoA <=> Acetyl phosphate. Acetyl-CoA + Orthophosphate <=> CoA + Acetyl phosphate (R00230, EC 2.3.1.8). Catalysed by phosphate acetyltransferase: HFP57_10190.
2) Acetyl phosphate <=> Acetate. ATP + Acetate <=> ADP + Acetyl phosphate (R00315, EC 2.7.2.1). Catalysed by acetate kinase: HFP57_10195.

CAM (Crassulacean acid metabolism), dark (module M00168, complete in this genome):
1) Phosphoenolpyruvate + CO2 => Oxaloacetate. Orthophosphate + Oxaloacetate <=> H2O + Phosphoenolpyruvate + CO2 (R00345, EC 4.1.1.31). Catalysed by phosphoenolpyruvate carboxylase: ppc (HFP57_10305).
2) Oxaloacetate <=> (S)-Malate. (S)-Malate + NAD+ <=> Oxaloacetate + NADH + H+ (R00342, EC 1.1.1.37). Catalysed by malate dehydrogenase: mdh (HFP57_08820).

CAM (Crassulacean acid metabolism), light (module M00169, complete in this genome):
1) (S)-Malate <=> Pyruvate + CO2. (S)-Malate + NADP+ <=> Pyruvate + CO2 + NADPH + H+ (R00216, EC 1.1.1.40). Catalysed by malate dehydrogenase (oxaloacetate-decarboxylating)(NADP+): HFP57_11490.
2) Pyruvate <=> Phosphoenolpyruvate. ATP + Pyruvate + Orthophosphate <=> AMP + Phosphoenolpyruvate + Diphosphate (R00206, EC 2.7.9.1). Catalysed by pyruvate, orthophosphate dikinase: HFP57_05400.

Further reactions:
Pyruvate <=> Phosphoenolpyruvate. ATP + Pyruvate + H2O <=> AMP + Phosphoenolpyruvate + Orthophosphate (R00199, EC 2.7.9.2). Catalysed by pyruvate, water dikinase: ppsA (HFP57_16540).
Phosphoenolpyruvate => Pyruvate. ATP + Pyruvate <=> ADP + Phosphoenolpyruvate (R00200, EC 2.7.1.40). Catalysed by pyruvate kinase: pyk (HFP57_10915).
Acetyl phosphate => Acetate. Acetyl phosphate + H2O <=> Acetate + Orthophosphate (R00317, EC 3.6.1.7). Catalysed by acylphosphatase: HFP57_03505.
Acetate <=> Acetyl adenylate. ATP + Acetate <=> Diphosphate + Acetyl adenylate (R00316, EC 6.2.1.1). Catalysed by acetyl-CoA synthetase: acs (HFP57_07165), acs (HFP57_13985).
Acetyl adenylate <=> Acetyl-CoA. Acetyl adenylate + CoA <=> AMP + Acetyl-CoA (R00236, EC 6.2.1.1). Catalysed by acetyl-CoA synthetase: acs.
Acetyl-CoA => Acetoacetyl-CoA. 2 Acetyl-CoA <=> CoA + Acetoacetyl-CoA (R00238, EC 2.3.1.9). Catalysed by acetyl-CoA C-acetyltransferase: HFP57_02395, HFP57_02450, HFP57_05920, HFP57_14395, HFP57_14690.
Acetyl-CoA => (S)-Malate. (S)-Malate + CoA <=> Acetyl-CoA + H2O + Glyoxylate (R00472, EC 2.3.3.9). Catalysed by malate synthase: HFP57_02595.
Acetyl-CoA => Malonyl-CoA. ATP + Acetyl-CoA + HCO3- <=> ADP + Orthophosphate + Malonyl-CoA (R00742, EC 6.4.1.2). Catalysed by acetyl-CoA carboxylase, biotin carboxylase subunit: accC (HFP57_06465); acetyl-CoA carboxylase carboxyl transferase subunit alpha: HFP57_01160; acetyl-CoA carboxylase carboxyl transferase subunit beta: HFP57_02775; acetyl-CoA carboxylase biotin carboxyl carrier protein: HFP57_06460.
Acetyl-CoA => alpha-Isopropylmalate. alpha-Isopropylmalate + CoA <=> Acetyl-CoA + 3-Methyl-2-oxobutanoic acid + H2O (R01213, EC 2.3.3.13). Catalysed by 2-isopropylmalate synthase: leuA (HFP57_01560).
(R)-Lactate => Pyruvate. (R)-Lactate + 2 Ferricytochrome c <=> Pyruvate + 2 Ferrocytochrome c + 2 H+ (R00197, EC 1.1.2.4). Catalysed by D-lactate dehydrogenase (cytochrome): HFP57_15805.
Oxaloacetate <=> Phosphoenolpyruvate. ATP + Oxaloacetate <=> ADP + Phosphoenolpyruvate + CO2 (R00341, EC 4.1.1.49). Catalysed by phosphoenolpyruvate carboxykinase (ATP): HFP57_03085.
Phosphoenolpyruvate => Pyruvate. Nucleoside triphosphate + Pyruvate <=> NDP + Phosphoenolpyruvate (R02320, EC 2.7.1.40). Catalysed by pyruvate kinase: pyk.
(S)-Malate <=> Fumarate. (S)-Malate <=> Fumarate + H2O (R01082, EC 4.2.1.2). Catalysed by fumarate hydratase, class II: fumC (HFP57_12675).
(S)-Lactate => Pyruvate. (S)-Lactate + 2 Ferricytochrome c <=> Pyruvate + 2 Ferrocytochrome c + 2 H+ (R00196, EC 1.1.2.3). Catalysed by L-lactate dehydrogenase (cytochrome): HFP57_08890.
Acetaldehyde <=> Acetyl-CoA. Acetaldehyde + CoA + NAD+ <=> Acetyl-CoA + NADH + H+ (R00228, EC 1.2.1.10). Catalysed by acetaldehyde dehydrogenase: HFP57_16670.
Acetaldehyde <=> Acetate. Acetaldehyde + NAD+ + H2O <=> Acetate + NADH + H+ (R00710, EC 1.2.1.3). Catalysed by aldehyde dehydrogenase (NAD+): HFP57_16005, HFP57_17805; alcohol / (R,R)-butanediol / aldehyde dehydrogenase: HFP57_07020.
Ethanol <=> Acetaldehyde. Ethanol + NAD+ <=> Acetaldehyde + NADH + H+ (R00754, EC 1.1.1.1). Catalysed by S-(hydroxymethyl)glutathione dehydrogenase / alcohol dehydrogenase: HFP57_07825, HFP57_08565, HFP57_17390; alcohol dehydrogenase, propanol-preferring: HFP57_06995; alcohol / (R,R)-butanediol / aldehyde dehydrogenase: HFP57_07020.
(R)-S-Lactoylglutathione => (R)-Lactate. (R)-S-Lactoylglutathione + H2O <=> Glutathione + (R)-Lactate (R01736, EC 3.1.2.6). Catalysed by hydroxyacylglutathione hydrolase: HFP57_09765, gloB (HFP57_11405).
(R)-S-Lactoylglutathione <=> Methylglyoxal. (R)-S-Lactoylglutathione <=> Glutathione + Methylglyoxal (R02530, EC 4.4.1.5). Catalysed by lactoylglutathione lyase: HFP57_11415.

Modules complete in this genome:
Phosphate acetyltransferase-acetate kinase pathway, acetyl-CoA => acetate (M00579)
CAM (Crassulacean acid metabolism), dark (M00168)
Pyruvate oxidation, pyruvate => acetyl-CoA (M00307)
CAM (Crassulacean acid metabolism), light (M00169)
